D-Amino acid metabolism - Akkermansia glycaniphila
KEGG pathway agl00470
Organism: Akkermansia glycaniphila (Prokaryotes > Bacteria > Verrucomicrobiota > Akkermansia)
Derived from the reference map by orthology, which does not show that the pathway is active here.
Class: Metabolism > Metabolism of other amino acids

## Reactions
L-Alanine <=> D-Alanine (R00401, EC 5.1.1.1). Catalysed by alanine racemase: PYTT_2119, PYTT_2282.
D-Alanine => D-Alanyl-D-alanine. ATP + 2 D-Alanine <=> ADP + Orthophosphate + D-Alanyl-D-alanine (R01150, EC 6.3.2.4). Catalysed by D-alanine-D-alanine ligase: PYTT_0942.
D-Glutamine => D-Glutamate. D-Glutamine + H2O <=> D-Glutamate + Ammonia (R01579, EC 3.5.1.2). Catalysed by glutaminase: PYTT_2324; phosphoribosylformylglycinamidine synthase subunit PurQ / glutaminase: PYTT_1103.
D-Glutamate => UDP-N-acetylmuramoyl-L-alanyl-D-glutamate. ATP + UDP-N-acetylmuramoyl-L-alanine + D-Glutamate <=> ADP + Orthophosphate + UDP-N-acetylmuramoyl-L-alanyl-D-glutamate (R02783, EC 6.3.2.9). Catalysed by UDP-N-acetylmuramoylalanine--D-glutamate ligase: PYTT_0948.
LL-2,6-Diaminoheptanedioate <=> meso-2,6-Diaminoheptanedioate (R02735, EC 5.1.1.7). Catalysed by diaminopimelate epimerase: PYTT_0180.
meso-2,6-Diaminoheptanedioate => L-Lysine. meso-2,6-Diaminoheptanedioate <=> L-Lysine + CO2 (R00451, EC 4.1.1.20). Catalysed by diaminopimelate decarboxylase: PYTT_1821.
